Fatty acid beta-oxidation in Dendrothele bispora CBS 962.96

Class: Lipid metabolism. Proteins placed by automatic annotation (unreviewed entries).

Member: beta-ketoacyl-[acyl-carrier-protein] synthase I (EC 2.3.1.41); 3-oxoacyl-[acyl-carrier-protein] reductase (EC 1.1.1.100). Genes: K435DRAFT_709979 (A0A4S8MVG1)
  a fatty acyl-[ACP] + malonyl-[ACP] + H(+) = a 3-oxoacyl-[ACP] + holo-[ACP] + CO2 [RHEA:22836]
  a (3R)-hydroxyacyl-[ACP] + NADP(+) = a 3-oxoacyl-[ACP] + NADPH + H(+) [RHEA:17397]
Other members. Genes: K435DRAFT_752352 (A0A4S8M991), K435DRAFT_715975 (A0A4S8ML41)
